# Glycerolipid metabolism - Mycolicibacterium mageritense
KEGG pathway mmat00561
Organism: Mycolicibacterium mageritense (Prokaryotes > Bacteria > Actinomycetota > Mycolicibacterium)
Derived from the reference map by orthology, which does not show that the pathway is active here.
Class: Metabolism > Lipid metabolism

Reactions
- sn-Glycerol 3-phosphate => 1-Acyl-sn-glycerol 3-phosphate. sn-Glycerol 3-phosphate + Acyl-CoA <=> 1-Acyl-sn-glycerol 3-phosphate + CoA (R00851, EC 2.3.1.15). Catalysed by glycerol-3-phosphate O-acyltransferase: MMAGJ_77570.
- 1-Acyl-sn-glycerol 3-phosphate => Phosphatidate. Phosphatidate + CoA <=> 1-Acyl-sn-glycerol 3-phosphate + Acyl-CoA (R02241, EC 2.3.1.51). Catalysed by 1-acyl-sn-glycerol-3-phosphate acyltransferase: MMAGJ_72160.
- 1,2-Diacyl-sn-glycerol => Triacylglycerol. Triacylglycerol + CoA <=> 1,2-Diacyl-sn-glycerol + Acyl-CoA (R02251, EC 2.3.1.20). Catalysed by wax synthase / diacylglycerol O-acyltransferase: MMAGJ_04530, MMAGJ_30180, MMAGJ_57600, MMAGJ_77590; diacylglycerol O-acyltransferase / trehalose O-mycolyltransferase / mycolyltransferase Ag85: MMAGJ_28330, MMAGJ_39870.
- 1-Acylglycerol => Glycerol. 1-Acylglycerol + H2O <=> Glycerol + Fatty acid (R01351, EC 3.1.1.23). Catalysed by acylglycerol lipase: MMAGJ_20270.
- sn-Glycerol 3-phosphate => Glycerol. sn-Glycerol 3-phosphate + H2O <=> Glycerol + Orthophosphate (R00841, EC 3.1.3.21). Catalysed by glycerol-1-phosphatase: MMAGJ_36720, MMAGJ_69360, MMAGJ_74220.
- Glycerol => sn-Glycerol 3-phosphate. ATP + Glycerol <=> ADP + sn-Glycerol 3-phosphate (R00847, EC 2.7.1.30). Catalysed by glycerol kinase: glpK (MMAGJ_31430), MMAGJ_33860.
- 1,2-Diacyl-sn-glycerol => Phosphatidate. ATP + 1,2-Diacyl-sn-glycerol <=> ADP + Phosphatidate (R02240, EC 2.7.1.107). Catalysed by diacylglycerol kinase (ATP): MMAGJ_73640.
- Digalactosyl-diacylglycerol => 1,2-Diacyl-3-beta-D-galactosyl-sn-glycerol. Digalactosyl-diacylglycerol + H2O <=> 1,2-Diacyl-3-beta-D-galactosyl-sn-glycerol + D-Galactose (R04470, EC 3.2.1.22). Catalysed by alpha-galactosidase: MMAGJ_21290.
- Glycerone => Glycerone phosphate. Phosphoenolpyruvate + Glycerone <=> Pyruvate + Glycerone phosphate (R01012, EC 2.7.1.121). Catalysed by phosphoenolpyruvate---glycerone phosphotransferase subunit DhaK: dhaK (MMAGJ_50610).
- D-Glyceraldehyde <=> D-Glycerate. D-Glyceraldehyde + NAD+ + H2O <=> D-Glycerate + NADH + H+ (R01752, EC 1.2.1.3). Catalysed by aldehyde dehydrogenase (NAD+): MMAGJ_00670, MMAGJ_18830, MMAGJ_35640, MMAGJ_45560, MMAGJ_51660.
- D-Glycerate => 2-Phospho-D-glycerate. D-Glycerate + ATP <=> 2-Phospho-D-glycerate + ADP (R08572, EC 2.7.1.165). Catalysed by glycerate 2-kinase: MMAGJ_55320, glxK (MMAGJ_63530).
- Glycerol <=> D-Glyceraldehyde. Glycerol + NADP+ <=> D-Glyceraldehyde + NADPH + H+ (R01041, EC 1.1.1.2). Catalysed by alcohol dehydrogenase (NADP+): MMAGJ_08180, adhC2 (MMAGJ_52840).
